# Inositol phosphate metabolism - Aulosira laxa
KEGG pathway alax00562
Organism: Aulosira laxa (Prokaryotes > Bacteria > Cyanobacteriota > Aulosira)
Genes are placed on KEGG's reference pathway by orthology. The organism may not use every step.
Class: Metabolism > Carbohydrate metabolism

## Reactions
1D-myo-Inositol 3-phosphate => myo-Inositol. 1D-myo-Inositol 3-phosphate + H2O <=> myo-Inositol + Orthophosphate (R01187, EC 3.1.3.25). Catalysed by myo-inositol-1(or 4)-monophosphatase: NIES50_31770, NIES50_43160.
Inositol 1-phosphate => myo-Inositol. Inositol 1-phosphate + H2O <=> myo-Inositol + Orthophosphate (R01185, EC 3.1.3.25). Catalysed by myo-inositol-1(or 4)-monophosphatase: NIES50_31770, NIES50_43160.
3-Oxopropanoate => Acetyl-CoA. 3-Oxopropanoate + CoA + NAD+ <=> Acetyl-CoA + CO2 + NADH + H+ (R00705, EC 1.2.1.18, 1.2.1.27). Catalysed by malonate-semialdehyde dehydrogenase (acetylating) / methylmalonate-semialdehyde dehydrogenase: NIES50_38830.
3-Oxopropanoate => Acetyl-CoA. 3-Oxopropanoate + CoA + NADP+ <=> Acetyl-CoA + CO2 + NADPH + H+ (R00706, EC 1.2.1.18). Catalysed by malonate-semialdehyde dehydrogenase (acetylating) / methylmalonate-semialdehyde dehydrogenase: NIES50_38830.
Glycerone phosphate => D-Glyceraldehyde 3-phosphate. D-Glyceraldehyde 3-phosphate <=> Glycerone phosphate (R01015, EC 5.3.1.1). Catalysed by triosephosphate isomerase (TIM): NIES50_12020.
myo-Inositol => D-Glucuronate. myo-Inositol + Oxygen <=> D-Glucuronate + H2O (R01184, EC 1.13.99.1). Catalysed by inositol oxygenase: NIES50_66420.
myo-Inositol 4-phosphate => myo-Inositol. myo-Inositol 4-phosphate + H2O <=> myo-Inositol + Orthophosphate (R01186, EC 3.1.3.25). Catalysed by myo-inositol-1(or 4)-monophosphatase: NIES50_31770, NIES50_43160.
